EMBL GEMs Virgibacillus soli PL205: Membrane Lipid Metabolism
Organism: Virgibacillus soli PL205
41 reactions and 13 genes.
The model file names no subsystems; reactions are grouped by the subsystem or pathway that their identifiers have in BiGG, VMH, KEGG or MetaCyc, so a group may be only a fragment of its pathway.

1. Acetyl-CoA C-acyltransferase (butanoyl-CoA) (r) (ACACT2r), EC 2.3.1.9
   Acetyl-CoA + Butanoyl-CoA ⇌ 3-Oxohexanoyl-CoA + Coenzyme A  (cytosol)
   Genes: WP_057984177.1

2. 3-hydroxyacyl-CoA dehydrogenase (3-oxohexanoyl-CoA) (HACD2), EC 1.1.1.35
   3-Oxohexanoyl-CoA + H+ + Nicotinamide adenine dinucleotide - reduced ⇌ (S)-3-Hydroxyhexanoyl-CoA + Nicotinamide adenine dinucleotide  (cytosol)
   Genes: WP_057984175.1

3. 3-hydroxyacyl-CoA dehydratase (3-hydroxyhexanoyl-CoA) (ECOAH2), EC 4.2.1.74
   (S)-3-Hydroxyhexanoyl-CoA ⇌ H2O + Trans-Hex-2-enoyl-CoA  (cytosol)
   Genes: WP_057985079.1

4. Acyl-CoA dehydrogenase (hexanoyl-CoA) (ACOAD2f), EC 1.3.99.3
   Flavin adenine dinucleotide oxidized + Hexanoyl-CoA (n-C6:0CoA) ⇌ Flavin adenine dinucleotide reduced + Trans-Hex-2-enoyl-CoA  (cytosol)
   Genes: WP_057985450.1

5. 3-hydroxyacyl-CoA dehydrogenase (3-oxohexanoyl-CoA) (HACD2i), EC 1.1.1.35
   (S)-3-Hydroxyhexanoyl-CoA + Nicotinamide adenine dinucleotide → 3-Oxohexanoyl-CoA + H+ + Nicotinamide adenine dinucleotide - reduced  (cytosol)
   Genes: WP_057981793.1

6. Acetyl-CoA C-acyltransferase (hexanoyl-CoA) (r) (ACACT3r), EC 2.3.1.9
   Acetyl-CoA + Hexanoyl-CoA (n-C6:0CoA) ⇌ 3-Oxooctanoyl-CoA + Coenzyme A  (cytosol)
   Genes: WP_057984177.1

7. 3-hydroxyacyl-CoA dehydrogenase (3-oxooctanoyl-CoA) (HACD3), EC 1.1.1.35
   3-Oxooctanoyl-CoA + H+ + Nicotinamide adenine dinucleotide - reduced ⇌ (S)-3-Hydroxyoctanoyl-CoA + Nicotinamide adenine dinucleotide  (cytosol)
   Genes: WP_057984175.1

8. 3-hydroxyacyl-CoA dehydratase (3-hydroxyoctanoyl-CoA) (ECOAH3), EC 4.2.1.74
   (S)-3-Hydroxyoctanoyl-CoA ⇌ H2O + Trans-Oct-2-enoyl-CoA  (cytosol)
   Genes: WP_057985079.1

9. Acyl-CoA dehydrogenase (octanoyl-CoA) (ACOAD3f), EC 1.3.99.3
   Flavin adenine dinucleotide oxidized + Octanoyl-CoA (n-C8:0CoA) ⇌ Flavin adenine dinucleotide reduced + Trans-Oct-2-enoyl-CoA  (cytosol)
   Genes: WP_057985450.1

10. 3-hydroxyacyl-CoA dehydrogenase (3-oxooctanoyl-CoA) (HACD3i), EC 1.1.1.35
   (S)-3-Hydroxyoctanoyl-CoA + Nicotinamide adenine dinucleotide → 3-Oxooctanoyl-CoA + H+ + Nicotinamide adenine dinucleotide - reduced  (cytosol)
   Genes: WP_057981793.1

11. Acetyl-CoA C-acyltransferase (octanoyl-CoA) (r) (ACACT4r), EC 2.3.1.9
   Acetyl-CoA + Octanoyl-CoA (n-C8:0CoA) ⇌ 3-Oxodecanoyl-CoA + Coenzyme A  (cytosol)
   Genes: WP_057984177.1

12. 3-hydroxyacyl-CoA dehydrogenase (3-oxodecanoyl-CoA) (HACD4), EC 1.1.1.35
   3-Oxodecanoyl-CoA + H+ + Nicotinamide adenine dinucleotide - reduced ⇌ (S)-3-Hydroxydecanoyl-CoA + Nicotinamide adenine dinucleotide  (cytosol)
   Genes: WP_057984175.1

13. 3-hydroxyacyl-CoA dehydratase (3-hydroxydecanoyl-CoA) (ECOAH4), EC 4.2.1.74
   (S)-3-Hydroxydecanoyl-CoA ⇌ Trans-Dec-2-enoyl-CoA + H2O  (cytosol)
   Genes: WP_057985079.1

14. Acyl-CoA dehydrogenase (decanoyl-CoA) (ACOAD4f), EC 1.3.99.3
   Decanoyl-CoA (n-C10:0CoA) + Flavin adenine dinucleotide oxidized ⇌ Trans-Dec-2-enoyl-CoA + Flavin adenine dinucleotide reduced  (cytosol)
   Genes: WP_057985450.1

15. 3-hydroxyacyl-CoA dehydrogenase (3-oxodecanoyl-CoA) (HACD4i), EC 1.1.1.35
   (S)-3-Hydroxydecanoyl-CoA + Nicotinamide adenine dinucleotide → 3-Oxodecanoyl-CoA + H+ + Nicotinamide adenine dinucleotide - reduced  (cytosol)
   Genes: WP_057981793.1

16. Acetyl-CoA C-acyltransferase (tetradecanoyl-CoA) (r) (ACACT7r), EC 2.3.1.9
   Acetyl-CoA + Tetradecanoyl-CoA (n-C14:0CoA) ⇌ 3-Oxohexadecanoyl-CoA + Coenzyme A  (cytosol)
   Genes: WP_057984177.1

17. 3-hydroxyacyl-CoA dehydrogenase (3-oxohexadecanoyl-CoA) (HACD7), EC 1.1.1.35
   3-Oxohexadecanoyl-CoA + H+ + Nicotinamide adenine dinucleotide - reduced ⇌ (S)-3-Hydroxyhexadecanoyl-CoA + Nicotinamide adenine dinucleotide  (cytosol)
   Genes: WP_057984175.1

18. 3-hydroxyacyl-CoA dehydratase (3-hydroxyhexadecanoyl-CoA) (ECOAH7), EC 4.2.1.74
   (S)-3-Hydroxyhexadecanoyl-CoA ⇌ H2O + Trans-Hexadec-2-enoyl-CoA  (cytosol)
   Genes: WP_057985079.1

19. Acyl-CoA dehydrogenase (hexadecanoyl-CoA) (ACOAD7f), EC 1.3.99.3
   Flavin adenine dinucleotide oxidized + Palmitoyl-CoA (n-C16:0CoA) ⇌ Flavin adenine dinucleotide reduced + Trans-Hexadec-2-enoyl-CoA  (cytosol)
   Genes: WP_057985450.1

20. 3-cis-2-trans-enoyl-CoA isomerase (CTECOAI7), EC 5.3.3.8
   Hexadecenoyl-CoA (n-C16:1CoA) ⇌ Trans-Hexadec-2-enoyl-CoA  (cytosol)
   Genes: WP_057981793.1

21. 3-hydroxyacyl-CoA dehydrogenase (3-oxohexadecanoyl-CoA) (HACD7i), EC 1.1.1.35
   (S)-3-Hydroxyhexadecanoyl-CoA + Nicotinamide adenine dinucleotide → 3-Oxohexadecanoyl-CoA + H+ + Nicotinamide adenine dinucleotide - reduced  (cytosol)
   Genes: WP_057981793.1

22. Acetyl-CoA carboxylase (ACCOAC), EC 6.4.1.2
   Acetyl-CoA + ATP + Bicarbonate → ADP + H+ + Malonyl-CoA + Phosphate  (cytosol)
   Genes: WP_057983270.1 and WP_057983272.1 and WP_057985193.1 and WP_057985195.1 and WP_057988303.1

23. Malonyl-CoA-ACP transacylase (MCOATA), EC 2.3.1.86
   Acyl carrier protein + Malonyl-CoA ⇌ Coenzyme A + Malonyl-[acyl-carrier protein]  (cytosol)

24. Beta-ketoacyl-ACP synthase (KAS14), EC 2.3.1.86
   Acetyl-ACP + H+ + Malonyl-[acyl-carrier protein] → Acyl carrier protein + Acetoacetyl-ACP + CO2  (cytosol)
   Genes: WP_057981850.1

25. Acetyl-CoA ACP transacylase (ACOATA), EC 2.3.1.86
   Acyl carrier protein + Acetyl-CoA ⇌ Acetyl-ACP + Coenzyme A  (cytosol)
   Genes: WP_057981850.1 or (WP_057981525.1 and WP_057986708.1)

26. Beta-ketoacyl-ACP synthase (2) (KAS15), EC 2.3.1.180
   Acetyl-CoA + H+ + Malonyl-[acyl-carrier protein] → Acetoacetyl-ACP + CO2 + Coenzyme A  (cytosol)
   Genes: WP_057981525.1 or WP_057981850.1

27. Malonyl-ACP decarboxylase (MACPD), EC 4.1.1.87
   H+ + Malonyl-[acyl-carrier protein] → Acetyl-ACP + CO2  (cytosol)
   Genes: WP_057981850.1

28. Acyl-CoA dehydrogenase (butanoyl-CoA) (ACOAD1f), EC 1.3.99.3
   Butanoyl-CoA + Flavin adenine dinucleotide oxidized ⇌ Crotonoyl-CoA + Flavin adenine dinucleotide reduced  (cytosol)
   Genes: WP_057985450.1

29. Acyl-CoA dehydrogenase (tetradecanoyl-CoA) (ACOAD6f), EC 1.3.99.3
   Flavin adenine dinucleotide oxidized + Tetradecanoyl-CoA (n-C14:0CoA) ⇌ Flavin adenine dinucleotide reduced + Trans-Tetradec-2-enoyl-CoA  (cytosol)
   Genes: WP_057985450.1

30. 3-cis-2-trans-enoyl-CoA isomerase (CTECOAI6), EC 5.3.3.8
   Tetradecenoyl-CoA (n-C14:1CoA) ⇌ Trans-Tetradec-2-enoyl-CoA  (cytosol)
   Genes: WP_057981793.1

31. 3-hydroxyacyl-CoA dehydratase (3-hydroxytetradecanoyl-CoA) (ECOAH6), EC 4.2.1.74
   (S)-3-Hydroxytetradecanoyl-CoA ⇌ H2O + Trans-Tetradec-2-enoyl-CoA  (cytosol)
   Genes: WP_057985079.1

32. Acyl-CoA dehydrogenase (octadecanoyl-CoA) (ACOAD8f)
   Flavin adenine dinucleotide oxidized + Stearoyl-CoA (n-C18:0CoA) ⇌ Flavin adenine dinucleotide reduced + Trans-Octadec-2-enoyl-CoA  (cytosol)
   Genes: WP_057985450.1

33. 3-cis-2-trans-enoyl-CoA isomerase (CTECOAI8), EC 5.3.3.8
   Octadecenoyl-CoA (n-C18:1CoA) ⇌ Trans-Octadec-2-enoyl-CoA  (cytosol)
   Genes: WP_057981793.1

34. 3-hydroxyacyl-CoA dehydrogenase (acetoacetyl-CoA) (HACD1), EC 1.1.1.35
   Acetoacetyl-CoA + H+ + Nicotinamide adenine dinucleotide - reduced ⇌ (S)-3-Hydroxybutanoyl-CoA + Nicotinamide adenine dinucleotide  (cytosol)

35. 3-hydroxyacyl-CoA dehydrogenase (acetoacetyl-CoA) (HACD1i), EC 1.1.1.35
   (S)-3-Hydroxybutanoyl-CoA + Nicotinamide adenine dinucleotide → Acetoacetyl-CoA + H+ + Nicotinamide adenine dinucleotide - reduced  (cytosol)
   Genes: WP_057981793.1

36. 3-hydroxyacyl-CoA dehydrogenase (3-oxododecanoyl-CoA) (HACD5), EC 1.1.1.35
   3-Oxododecanoyl-CoA + H+ + Nicotinamide adenine dinucleotide - reduced ⇌ (S)-3-Hydroxydodecanoyl-CoA + Nicotinamide adenine dinucleotide  (cytosol)
   Genes: WP_057984175.1

37. 3-hydroxyacyl-CoA dehydrogenase (3-oxododecanoyl-CoA) (HACD5i), EC 1.1.1.35
   (S)-3-Hydroxydodecanoyl-CoA + Nicotinamide adenine dinucleotide → 3-Oxododecanoyl-CoA + H+ + Nicotinamide adenine dinucleotide - reduced  (cytosol)
   Genes: WP_057981793.1

38. 3-hydroxyacyl-CoA dehydrogenase (3-oxotetradecanoyl-CoA) (HACD6), EC 1.1.1.35
   3-Oxotetradecanoyl-CoA + H+ + Nicotinamide adenine dinucleotide - reduced ⇌ (S)-3-Hydroxytetradecanoyl-CoA + Nicotinamide adenine dinucleotide  (cytosol)
   Genes: WP_057984175.1

39. 3-hydroxyacyl-CoA dehydrogenase (3-oxotetradecanoyl-CoA) (HACD6i), EC 1.1.1.35
   (S)-3-Hydroxytetradecanoyl-CoA + Nicotinamide adenine dinucleotide → 3-Oxotetradecanoyl-CoA + H+ + Nicotinamide adenine dinucleotide - reduced  (cytosol)
   Genes: WP_057981793.1

40. 3-hydroxyacyl-CoA dehydrogenase (3-oxooctadecanoyl-CoA), peroxisomal (HACD8), EC 1.1.1.35
   3-Oxooctadecanoyl-CoA + H+ + Nicotinamide adenine dinucleotide - reduced ⇌ (S)-3-Hydroxyoctadecanoyl-CoA + Nicotinamide adenine dinucleotide  (cytosol)

41. 3-hydroxyacyl-CoA dehydrogenase (3-oxooctadecanoyl-CoA) (HACD8i), EC 1.1.1.35
   (S)-3-Hydroxyoctadecanoyl-CoA + Nicotinamide adenine dinucleotide → 3-Oxooctadecanoyl-CoA + H+ + Nicotinamide adenine dinucleotide - reduced  (cytosol)
   Genes: WP_057981793.1